Organism: Homo sapiens
Category: Metabolite Pathway / Metabolic

Description
8-Oxodecanoylcarnitine is an acylcarnitine. The general role of acylcarnitines is to transport acyl-groups, organic acids and fatty acids, from the cytoplasm into the mitochondria so that they can be broken down to produce energy. As part of this process, 8-oxodecanoic acid is first transported into the cell via the long-chain fatty acid transport protein 1 (FATP1). Once inside the cell it undergoes a reaction to form an acyl-CoA derivative called 8-oxodecanoyl-CoA. This reaction is facilitated by the long-chain fatty-acid CoA ligase 1 protein, which adds a CoA moiety to appropriate acyl groups. Many acyl-CoA groups will then further react with other zwitterionic compounds such as carnitine (to form acylcarnitines) and amino acids (to form acyl amides). The carnitine needed to form acylcarnitines inside the cell is transported into the cell by the organic cation/carnitine transporter 2. In forming an acylcarnitine derivative, 8-oxodecanoyl-CoA reacts with L-carnitine to form 8-oxodecanoylcarnitine. This reaction is catalyzed by carnitine O-palmitoyltransferase. This enzyme resides in the mitochondrial outer membrane. While this reaction takes place, the 8-oxodecanoylcarnitine is moved into the mitochondrial intermembrane space. Following the reaction, the newly synthesized acylcarnitine is transported into the mitochondrial matrix by a mitochondrial carnitine/acylcarnitine carrier protein found in the mitochondrial inner membrane. Once in the matrix, 8-oxodecanoylcarnitine can react with the carnitine O-palmitoyltransferase 2 enzyme found in the mitochondrial inner membrane to once again form 8-oxodecanoyl-CoA and L-carnitine. 8-Oxodecanoyl-CoA then enters into the mitochondrial beta-oxidation pathway to form aceytl-CoA. Acetyl-CoA can go on to enter the TCA cycle, or it can react with L-carnitine to form L-acetylcarnitine in a reaction catalyzed by Carnitine O-acetyltransferase. This reaction can occur in both directions, and L-acetylcarnitine and CoA can react to form acetyl-CoA and L-carnitine in certain circumstances. Finally, acetyl-CoA in the cytosol can be catalyzed by acetyl-CoA carboxylase 1 to form malonyl-CoA, which inhibits the action of carnitine O-palmitoyltransferase 1, thereby preventing 8-oxodecanoylcarnitine from forming and thereby preventing it from being transported into the mitochondria.

Proteins
Carnitine O-palmitoyltransferase 1, liver isoform (CPT1A, P50416); Long-chain fatty acid transport protein 1 (SLC27A1, Q6PCB7); Mitochondrial carnitine/acylcarnitine carrier protein (SLC25A20, O43772); Long-chain-fatty-acid--CoA ligase 1 (ACSL1, P33121); Acetyl-CoA carboxylase 1 (ACACA, Q13085); Malonyl-CoA decarboxylase, mitochondrial (MLYCD, O95822); Carnitine O-palmitoyltransferase 2, mitochondrial (CPT2, P23786); Carnitine O-acetyltransferase (CRAT, P43155); Transporter

Genes in the diagram
SLC22A5

Compounds and other labels in the diagram
Acetyl-CoA; Adenosine monophosphate; Adenosine triphosphate; Biotin; Carbon dioxide; Coenzyme A; Fatty Acids; L-Acetylcarnitine; L-Carnitine; Magnesium; Malonyl-CoA; Manganese; Pyrophosphate

Reactions among these elements
1. Malonyl-CoA => Acetyl-CoA + Carbon dioxide; catalyst: Malonyl-CoA decarboxylase, mitochondrial (MLYCD)
2. Acetyl-CoA + L-Carnitine <=> L-Acetylcarnitine + Coenzyme A; catalyst: Carnitine O-acetyltransferase (CRAT)
3. L-Acetylcarnitine + L-Carnitine => Acetyl-CoA + Coenzyme A; catalyst: Carnitine O-acetyltransferase (CRAT)
4. Acetyl-CoA => Malonyl-CoA; catalyst: Acetyl-CoA carboxylase 1 (ACACA)

References
PMID 1607358, PMID 8584017, PMID 14702039, PMID 12189492, PMID 7892212

Pathway: Acylcarnitine 8-Oxodecanoylcarnitine (SMP0123932, PW125388)